One subsystem of EMBL GEMs Actinopolyspora xinjiangensis DSM 46732, a genome-scale metabolic model of Actinopolyspora xinjiangensis DSM 46732: 117 reactions and 47 genes.
The model file names no subsystems; reactions are grouped by the subsystem or pathway that their identifiers have in BiGG, VMH, KEGG or MetaCyc, so a group may be only a fragment of its pathway.

1. 1,2 diacylglycerol transport via flipping (periplasm to cytoplasm, n-C18:0)
   1,2-Diacyl-sn-glycerol (dioctadecanoyl, n-C18:0) [periplasm] -> 1,2-Diacyl-sn-glycerol (dioctadecanoyl, n-C18:0) [cytosol]

2. 2-Acyl-sn-glycero-3-phosphatidate (n-C14:1) transporter via facilitated diffusion (periplasm)
   2-tetradec-7-enoyl-sn-glycerol 3-phosphate [periplasm] -> 2-tetradec-7-enoyl-sn-glycerol 3-phosphate [cytosol]

3. 2-Acyl-sn-glycero-3-phosphatidate (n-C16:0) transporter via facilitated diffusion (periplasm)
   2-hexadecanoyl-sn-glycerol 3-phosphate [periplasm] -> 2-hexadecanoyl-sn-glycerol 3-phosphate [cytosol]

4. 2-Acyl-sn-glycero-3-phosphatidate (n-C16:1) transporter via facilitated diffusion (periplasm)
   2-hexadec-9-enoyl-sn-glycerol 3-phosphate [periplasm] -> 2-hexadec-9-enoyl-sn-glycerol 3-phosphate [cytosol]

5. 2-Acyl-sn-glycero-3-phosphoethanolamine (n-C12:0) transporter via facilitated diffusion (periplasm)
   2-Acyl-sn-glycero-3-phosphoethanolamine (n-C12:0) [periplasm] -> 2-Acyl-sn-glycero-3-phosphoethanolamine (n-C12:0) [cytosol]

6. 2-Acyl-sn-glycero-3-phosphoethanolamine (n-C14:0) transporter via facilitated diffusion (periplasm)
   2-Acyl-sn-glycero-3-phosphoethanolamine (n-C14:0) [periplasm] -> 2-Acyl-sn-glycero-3-phosphoethanolamine (n-C14:0) [cytosol]

7. 2-Acyl-sn-glycero-3-phosphoethanolamine (n-C14:1) transporter via facilitated diffusion (periplasm)
   2-Acyl-sn-glycero-3-phosphoethanolamine (n-C14:1) [periplasm] -> 2-Acyl-sn-glycero-3-phosphoethanolamine (n-C14:1) [cytosol]

8. 2-Acyl-sn-glycero-3-phosphoethanolamine (n-C16:0) transporter via facilitated diffusion (periplasm)
   2-Acyl-sn-glycero-3-phosphoethanolamine (n-C16:0) [periplasm] -> 2-Acyl-sn-glycero-3-phosphoethanolamine (n-C16:0) [cytosol]

9. 2-Acyl-sn-glycero-3-phosphoethanolamine (n-C16:1) transporter via facilitated diffusion (periplasm)
   2-Acyl-sn-glycero-3-phosphoethanolamine (n-C16:1) [periplasm] -> 2-Acyl-sn-glycero-3-phosphoethanolamine (n-C16:1) [cytosol]

10. 2-Acyl-sn-glycero-3-phosphoethanolamine (n-C18:0) transporter via facilitated diffusion (periplasm)
   2-Acyl-sn-glycero-3-phosphoethanolamine (n-C18:0) [periplasm] -> 2-Acyl-sn-glycero-3-phosphoethanolamine (n-C18:0) [cytosol]

11. 2-Acyl-sn-glycero-3-phosphoethanolamine (n-C18:1) transporter via facilitated diffusion (periplasm)
   2-Acyl-sn-glycero-3-phosphoethanolamine (n-C18:1) [periplasm] -> 2-Acyl-sn-glycero-3-phosphoethanolamine (n-C18:1) [cytosol]

12. 2-Acyl-sn-glycero-3-phosphoglycerol (n-C12:0) transporter via facilitated diffusion (periplasm)
   2-Acyl-sn-glycero-3-phosphoglycerol (n-C12:0) [periplasm] -> 2-Acyl-sn-glycero-3-phosphoglycerol (n-C12:0) [cytosol]

13. 2-Acyl-sn-glycero-3-phosphoglycerol (n-C14:0) transporter via facilitated diffusion (periplasm)
   2-Acyl-sn-glycero-3-phosphoglycerol (n-C14:0) [periplasm] -> 2-Acyl-sn-glycero-3-phosphoglycerol (n-C14:0) [cytosol]

14. 2-Acyl-sn-glycero-3-phosphoglycerol (n-C14:1) transporter via facilitated diffusion (periplasm)
   2-Acyl-sn-glycero-3-phosphoglycerol (n-C14:1) [periplasm] -> 2-Acyl-sn-glycero-3-phosphoglycerol (n-C14:1) [cytosol]

15. 2-Acyl-sn-glycero-3-phosphoglycerol (n-C16:0) transporter via facilitated diffusion (periplasm)
   2-Acyl-sn-glycero-3-phosphoglycerol (n-C16:0) [periplasm] -> 2-Acyl-sn-glycero-3-phosphoglycerol (n-C16:0) [cytosol]

16. 2-Acyl-sn-glycero-3-phosphoglycerol (n-C16:1) transporter via facilitated diffusion (periplasm)
   2-Acyl-sn-glycero-3-phosphoglycerol (n-C16:1) [periplasm] -> 2-Acyl-sn-glycero-3-phosphoglycerol (n-C16:1) [cytosol]

17. 2-Acyl-sn-glycero-3-phosphoglycerol (n-C18:0) transporter via facilitated diffusion (periplasm)
   2-Acyl-sn-glycero-3-phosphoglycerol (n-C18:0) [periplasm] -> 2-Acyl-sn-glycero-3-phosphoglycerol (n-C18:0) [cytosol]

18. 2-Acyl-sn-glycero-3-phosphoglycerol (n-C18:1) transporter via facilitated diffusion (periplasm)
   2-Acyl-sn-glycero-3-phosphoglycerol (n-C18:1) [periplasm] -> 2-Acyl-sn-glycero-3-phosphoglycerol (n-C18:1) [cytosol]

19. 2DHGLCNkt tpp
   H+ [periplasm] + 2-Dehydro-D-gluconate [periplasm] -> H+ [cytosol] + 2-Dehydro-D-gluconate [cytosol]

20. 3,4DHBZ1t LPAREN pp RPAREN
   H+ [periplasm] + 3,4-Dihydroxybenzoate [periplasm] <-> H+ [cytosol] + 3,4-Dihydroxybenzoate [cytosol]
   Genes: WP_092604438.1

21. 4-hydroxybenzoaldehyde transport in via proton symport  (periplasm)
   H+ [periplasm] + 4-Hydroxybenzaldehyde [periplasm] -> H+ [cytosol] + 4-Hydroxybenzaldehyde [cytosol]

22. 4 hydroxyphenylacetate transport in via proton symport periplasm
   H+ [periplasm] + 4-Hydroxyphenylacetate [periplasm] -> H+ [cytosol] + 4-Hydroxyphenylacetate [cytosol]
   Genes: WP_092597304.1

23. N-Acetyl-D-glucosamine transport via PEP:Pyr PTS  (periplasm)
   Phosphoenolpyruvate [cytosol] + N-Acetyl-D-glucosamine [periplasm] -> N-Acetyl-D-glucosamine 6-phosphate [cytosol] + Pyruvate [cytosol]
   Genes: (WP_043574555.1 and WP_092600947.1) or (WP_043574555.1 and WP_043574560.1 and WP_092600947.1)

24. Pyruvate reversible transport via proton symport (periplasm)
   H+ [periplasm] + Pyruvate [periplasm] <-> H+ [cytosol] + Pyruvate [cytosol]
   Genes: WP_092599002.1 or WP_092604518.1

25. Acetate reversible transport via proton symport (periplasm)
   Acetate [periplasm] + H+ [periplasm] <-> Acetate [cytosol] + H+ [cytosol]
   Genes: WP_092599002.1 or WP_092604518.1

26. Na+/Acetate symport (periplasm)
   Acetate [periplasm] + Sodium [periplasm] <-> Acetate [cytosol] + Sodium [cytosol]
   Genes: WP_092598995.1 or WP_092599002.1 or WP_092604518.1

27. D-alanyl-D-alanine (DalaDala) transport via ABC system (periplasm)
   ATP [cytosol] + H2O [cytosol] + D-Alanyl-D-alanine [periplasm] -> ADP [cytosol] + D-Alanyl-D-alanine [cytosol] + H+ [cytosol] + Phosphate [cytosol]
   Genes: WP_092597956.1 and WP_092597959.1 and WP_092603943.1 and WP_092604139.1 and WP_092604183.1

28. L-alanine transport in via proton symport (periplasm)
   L-Alanine [periplasm] + H+ [periplasm] -> L-Alanine [cytosol] + H+ [cytosol]
   Genes: WP_092603919.1

29. L-arabinose transport via proton antiport (periplasm)
   L-Arabinose [cytosol] + H+ [periplasm] -> H+ [cytosol] + L-Arabinose [periplasm]
   Genes: WP_092602573.1

30. L-arginine transport via ABC system (periplasm), EC 3.6.3.21
   ATP [cytosol] + H2O [cytosol] + L-Arginine [periplasm] -> ADP [cytosol] + L-Arginine [cytosol] + H+ [cytosol] + Phosphate [cytosol]
   Genes: WP_092602814.1 and WP_092602816.1

31. L-asparagine reversible transport via proton symport (periplasm)
   L-Asparagine [periplasm] + H+ [periplasm] <-> L-Asparagine [cytosol] + H+ [cytosol]
   Genes: WP_092600887.1

32. Arsenite transporter via sodium antiport (periplasm)
   Arsenite [cytosol] + Sodium [periplasm] -> Sodium [cytosol] + Arsenite [periplasm]
   Genes: WP_092599680.1

33. Aspartate transport via proton symport (2 H) (periplasm)
   L-Aspartate [periplasm] + 2 H+ [periplasm] -> L-Aspartate [cytosol] + 2 H+ [cytosol]
   Genes: WP_092596145.1

34. Beta-alanine transport in via proton symport (periplasm)
   Beta-Alanine [periplasm] + H+ [periplasm] -> Beta-Alanine [cytosol] + H+ [cytosol]
   Genes: WP_092603919.1

35. Butyrate transport via proton symport, reversible (periplasm)
   Butyrate (n-C4:0) [periplasm] + H+ [periplasm] <-> Butyrate (n-C4:0) [cytosol] + H+ [cytosol]
   Genes: WP_092599002.1 or WP_092604518.1

36. Butyrate transport via sodium symport (periplasm)
   Butyrate (n-C4:0) [periplasm] + Sodium [periplasm] -> Butyrate (n-C4:0) [cytosol] + Sodium [cytosol]
   Genes: WP_092599002.1 or WP_092604518.1

37. Benzaldehyde transport in via proton symport (periplasm)
   H+ [periplasm] + Benzaldehyde [periplasm] -> H+ [cytosol] + Benzaldehyde [cytosol]

38. Benzoate transport in via proton symport (periplasm)
   H+ [periplasm] + Benzoate [periplasm] -> H+ [cytosol] + Benzoate [cytosol]
   Genes: WP_092603110.1

39. L-Cysteinylglycine (Cys-Gly) transport via ABC system (periplasm)
   ATP [cytosol] + H2O [cytosol] + Cys-Gly [periplasm] -> ADP [cytosol] + Cys-Gly [cytosol] + H+ [cytosol] + Phosphate [cytosol]
   Genes: WP_092597956.1 and WP_092597959.1 and WP_092603943.1 and WP_092604139.1 and WP_092604183.1

40. Choline transport via proton symport (periplasm)
   Choline [periplasm] + H+ [periplasm] -> Choline [cytosol] + H+ [cytosol]
   Genes: WP_092596174.1

41. Copper transport via ABC system (periplasm), EC 3.6.3.4
   ATP [cytosol] + H2O [cytosol] + Cu2+ [periplasm] -> ADP [cytosol] + Cu2+ [cytosol] + H+ [cytosol] + Phosphate [cytosol]
   Genes: WP_092597020.1 and WP_092597023.1 and WP_092603201.1

42. D-alanine transport in via proton symport (periplasm)
   D-Alanine [periplasm] + H+ [periplasm] -> D-Alanine [cytosol] + H+ [cytosol]
   Genes: WP_092603919.1

43. D-arabinose transport via proton antiport (periplasm)
   H+ [periplasm] + D Arabinose [cytosol] -> H+ [cytosol] + D Arabinose [periplasm]
   Genes: WP_092598536.1 or WP_092602573.1

44. D-lactate transport via proton symport (periplasm)
   H+ [periplasm] + D-Lactate [periplasm] <-> H+ [cytosol] + D-Lactate [cytosol]
   Genes: WP_092603827.1

45. D-serine transport in via proton symport (periplasm)
   H+ [periplasm] + D-Serine [periplasm] -> H+ [cytosol] + D-Serine [cytosol]
   Genes: WP_092603919.1

46. Iron (III) transport via ABC system (GTP) (periplasm)
   GTP [cytosol] + H2O [cytosol] + Fe3+ [periplasm] -> Fe3+ [cytosol] + GDP [cytosol] + H+ [cytosol] + Phosphate [cytosol]
   Genes: WP_092601393.1

47. Enterochelin transport2 via ABC system periplasm
   ATP [cytosol] + Enterochelin [cytosol] + H2O [cytosol] -> ADP [cytosol] + H+ [cytosol] + Phosphate [cytosol] + Enterochelin [periplasm]
   Genes: WP_092601911.1

48. Enterochelin transport (secretion)
   Enterochelin [cytosol] + H+ [periplasm] -> H+ [cytosol] + Enterochelin [periplasm]
   Genes: WP_092604616.1

49. Fumarate transport via proton symport (2 H) (periplasm)
   Fumarate [periplasm] + 2 H+ [periplasm] -> Fumarate [cytosol] + 2 H+ [cytosol]
   Genes: WP_092596145.1

50. D-gluconate transport via proton symport, reversible (periplasm)
   D-Gluconate [periplasm] + H+ [periplasm] <-> D-Gluconate [cytosol] + H+ [cytosol]
   Genes: WP_092604151.1

51. D-glucose transport via PEP:Pyr PTS (periplasm)
   Phosphoenolpyruvate [cytosol] + D-Glucose [periplasm] -> D-Glucose 6-phosphate [cytosol] + Pyruvate [cytosol]
   Genes: (WP_043574555.1 and WP_092600947.1) or (WP_043574555.1 and WP_043574560.1 and WP_092600947.1)

52. D-glucose transport in via proton symport (periplasm)
   D-Glucose [periplasm] + H+ [periplasm] -> D-Glucose [cytosol] + H+ [cytosol]
   Genes: WP_092601508.1

53. Glycolate transport via proton symport, reversible (periplasm)
   Glycolate [periplasm] + H+ [periplasm] <-> Glycolate [cytosol] + H+ [cytosol]
   Genes: WP_092603827.1

54. Glycolate transport via sodium symport (periplasm)
   Glycolate [periplasm] + Sodium [periplasm] -> Glycolate [cytosol] + Sodium [cytosol]
   Genes: WP_092598995.1 or WP_092604518.1

55. Glycerol transport via channel (periplasm)
   Glycerol [cytosol] <-> Glycerol [periplasm]
   Genes: WP_092596155.1 (can also be spontaneous)

56. Glycine transport in via proton symport (periplasm)
   Glycine [periplasm] + H+ [periplasm] -> Glycine [cytosol] + H+ [cytosol]
   Genes: WP_092603919.1

57. H2O transport via diffusion (periplasm)
   H2O [periplasm] <-> H2O [cytosol]
   Genes: none (spontaneous)

58. Hexanoate transport via proton symport, reversible (periplasm)
   H+ [periplasm] + Hexanoate (n-C6:0) [periplasm] <-> H+ [cytosol] + Hexanoate (n-C6:0) [cytosol]

59. L-histidine transport via ABC system (periplasm), EC 3.6.3.21
   ATP [cytosol] + H2O [cytosol] + L-Histidine [periplasm] -> ADP [cytosol] + H+ [cytosol] + L-Histidine [cytosol] + Phosphate [cytosol]
   Genes: WP_092602814.1 and WP_092602816.1

60. L-histidine reversible transport via proton symport (periplasm)
   H+ [periplasm] + L-Histidine [periplasm] <-> H+ [cytosol] + L-Histidine [cytosol]
   Genes: WP_092603919.1

61. Na+/myo-inositol symporter (periplasm)
   Myo-Inositol [periplasm] + Sodium [periplasm] -> Myo-Inositol [cytosol] + Sodium [cytosol]
   Genes: WP_092601741.1 or WP_092601816.1

62. Lactose transport via proton aniport (periplasm)
   Lactose [cytosol] + H+ [periplasm] -> H+ [cytosol] + Lactose [periplasm]
   Genes: WP_092602573.1

63. Malate transport via proton symport (2 H) (periplasm)
   2 H+ [periplasm] + L-Malate [periplasm] -> 2 H+ [cytosol] + L-Malate [cytosol]
   Genes: WP_092596145.1

64. Melibiose transport in via antiport (periplasm)
   Melibiose [cytosol] + H+ [periplasm] -> H+ [cytosol] + Melibiose [periplasm]
   Genes: WP_092602573.1

65. Phosphatidate transport via ABC system (n-C12:0, periplasm)
   ATP [cytosol] + H2O [cytosol] + 1,2-didodecanoyl-sn-glycerol 3-phosphate [cytosol] -> ADP [cytosol] + H+ [cytosol] + Phosphate [cytosol] + 1,2-didodecanoyl-sn-glycerol 3-phosphate [periplasm]
   Genes: WP_092604007.1

66. Phosphatidate transport via ABC system (n-C14:0, periplasm)
   ATP [cytosol] + H2O [cytosol] + 1,2-ditetradecanoyl-sn-glycerol 3-phosphate [cytosol] -> ADP [cytosol] + H+ [cytosol] + Phosphate [cytosol] + 1,2-ditetradecanoyl-sn-glycerol 3-phosphate [periplasm]
   Genes: WP_092604007.1

67. Phosphatidate transport via ABC system (n-C14:1, periplasm)
   ATP [cytosol] + H2O [cytosol] + 1,2-ditetradec-7-enoyl-sn-glycerol 3-phosphate [cytosol] -> ADP [cytosol] + H+ [cytosol] + Phosphate [cytosol] + 1,2-ditetradec-7-enoyl-sn-glycerol 3-phosphate [periplasm]
   Genes: WP_092604007.1

68. Phosphatidate transport via ABC system (n-C16:0, periplasm)
   ATP [cytosol] + H2O [cytosol] + 1,2-dihexadecanoyl-sn-glycerol 3-phosphate [cytosol] -> ADP [cytosol] + H+ [cytosol] + Phosphate [cytosol] + 1,2-dihexadecanoyl-sn-glycerol 3-phosphate [periplasm]
   Genes: WP_092604007.1

69. Phosphatidate transport via ABC system (n-C16:1, periplasm)
   ATP [cytosol] + H2O [cytosol] + 1,2-dihexadec-9-enoyl-sn-glycerol 3-phosphate [cytosol] -> ADP [cytosol] + H+ [cytosol] + Phosphate [cytosol] + 1,2-dihexadec-9-enoyl-sn-glycerol 3-phosphate [periplasm]
   Genes: WP_092604007.1

70. Phosphatidate transport via ABC system (n-C18:0, periplasm)
   ATP [cytosol] + H2O [cytosol] + 1,2-dioctadecanoyl-sn-glycerol 3-phosphate [cytosol] -> ADP [cytosol] + H+ [cytosol] + Phosphate [cytosol] + 1,2-dioctadecanoyl-sn-glycerol 3-phosphate [periplasm]
   Genes: WP_092604007.1

71. Phosphatidate transport via ABC system (n-C18:1, periplasm)
   ATP [cytosol] + H2O [cytosol] + 1,2-dioctadec-11-enoyl-sn-glycerol 3-phosphate [cytosol] -> ADP [cytosol] + H+ [cytosol] + Phosphate [cytosol] + 1,2-dioctadec-11-enoyl-sn-glycerol 3-phosphate [periplasm]
   Genes: WP_092604007.1

72. Phenylacetic acid transport via sodium symport MSF
   Sodium [periplasm] + Phenylacetic acid [periplasm] <-> Sodium [cytosol] + Phenylacetic acid [cytosol]

73. Phosphatidylethanolamine transport via ABC system (n-C12:0, periplasm)
   ATP [cytosol] + H2O [cytosol] + Phosphatidylethanolamine (didodecanoyl, n-C12:0) [cytosol] -> ADP [cytosol] + H+ [cytosol] + Phosphate [cytosol] + Phosphatidylethanolamine (didodecanoyl, n-C12:0) [periplasm]
   Genes: WP_092602191.1 or WP_092604007.1

74. Phosphatidylethanolamine transport via ABC system (n-C14:0, periplasm)
   ATP [cytosol] + H2O [cytosol] + Phosphatidylethanolamine (ditetradecanoyl, n-C14:0) [cytosol] -> ADP [cytosol] + H+ [cytosol] + Phosphate [cytosol] + Phosphatidylethanolamine (ditetradecanoyl, n-C14:0) [periplasm]
   Genes: WP_092604007.1

75. Phosphatidylethanolamine transport via ABC system (n-C14:1, periplasm)
   ATP [cytosol] + H2O [cytosol] + Phosphatidylethanolamine (ditetradec-7-enoyl, n-C14:1) [cytosol] -> ADP [cytosol] + H+ [cytosol] + Phosphate [cytosol] + Phosphatidylethanolamine (ditetradec-7-enoyl, n-C14:1) [periplasm]
   Genes: WP_092604007.1

76. Phosphatidylethanolamine transport via ABC system (n-C16:0, periplasm)
   ATP [cytosol] + H2O [cytosol] + Phosphatidylethanolamine (dihexadecanoyl, n-C16:0) [cytosol] -> ADP [cytosol] + H+ [cytosol] + Phosphate [cytosol] + Phosphatidylethanolamine (dihexadecanoyl, n-C16:0) [periplasm]
   Genes: WP_092602191.1 or WP_092604007.1

77. Phosphatidylethanolamine transport via ABC system (n-C16:1, periplasm)
   ATP [cytosol] + H2O [cytosol] + Phosphatidylethanolamine (dihexadec-9enoyl, n-C16:1) [cytosol] -> ADP [cytosol] + H+ [cytosol] + Phosphate [cytosol] + Phosphatidylethanolamine (dihexadec-9enoyl, n-C16:1) [periplasm]
   Genes: WP_092602191.1 or WP_092604007.1

78. Phosphatidylethanolamine transport via ABC system (n-C18:0, periplasm)
   ATP [cytosol] + H2O [cytosol] + Phosphatidylethanolamine (dioctadecanoyl, n-C18:0) [cytosol] -> ADP [cytosol] + H+ [cytosol] + Phosphate [cytosol] + Phosphatidylethanolamine (dioctadecanoyl, n-C18:0) [periplasm]
   Genes: WP_092602191.1 or WP_092604007.1

79. Phosphatidylethanolamine transport via ABC system (n-C18:1, periplasm)
   ATP [cytosol] + H2O [cytosol] + Phosphatidylethanolamine (dioctadec-11-enoyl, n-C18:1) [cytosol] -> ADP [cytosol] + H+ [cytosol] + Phosphate [cytosol] + Phosphatidylethanolamine (dioctadec-11-enoyl, n-C18:1) [periplasm]
   Genes: WP_092602191.1 or WP_092604007.1

80. Phosphatidylglycerol transport via ABC system (n-C12:0, periplasm)
   ATP [cytosol] + H2O [cytosol] + Phosphatidylglycerol (didodecanoyl, n-C12:0) [cytosol] -> ADP [cytosol] + H+ [cytosol] + Phosphate [cytosol] + Phosphatidylglycerol (didodecanoyl, n-C12:0) [periplasm]
   Genes: WP_092604007.1

81. Phosphatidylglycerol transport via ABC system (n-C14:0, periplasm)
   ATP [cytosol] + H2O [cytosol] + Phosphatidylglycerol (ditetradecanoyl, n-C14:0) [cytosol] -> ADP [cytosol] + H+ [cytosol] + Phosphate [cytosol] + Phosphatidylglycerol (ditetradecanoyl, n-C14:0) [periplasm]
   Genes: WP_092604007.1

82. Phosphatidylglycerol transport via ABC system (n-C14:1, periplasm)
   ATP [cytosol] + H2O [cytosol] + Phosphatidylglycerol (ditetradec-7-enoyl, n-C14:1) [cytosol] -> ADP [cytosol] + H+ [cytosol] + Phosphate [cytosol] + Phosphatidylglycerol (ditetradec-7-enoyl, n-C14:1) [periplasm]
   Genes: WP_092604007.1

83. Phosphatidylglycerol transport via ABC system (n-C16:0, periplasm)
   ATP [cytosol] + H2O [cytosol] + Phosphatidylglycerol (dihexadecanoyl, n-C16:0) [cytosol] -> ADP [cytosol] + H+ [cytosol] + Phosphate [cytosol] + Phosphatidylglycerol (dihexadecanoyl, n-C16:0) [periplasm]
   Genes: WP_092604007.1

84. Phosphatidylglycerol transport via ABC system (n-C16:1, periplasm)
   ATP [cytosol] + H2O [cytosol] + Phosphatidylglycerol (dihexadec-9-enoyl, n-C16:1) [cytosol] -> ADP [cytosol] + H+ [cytosol] + Phosphate [cytosol] + Phosphatidylglycerol (dihexadec-9-enoyl, n-C16:1) [periplasm]
   Genes: WP_092604007.1

85. Phosphatidylglycerol transport via ABC system (n-C18:0, periplasm)
   ATP [cytosol] + H2O [cytosol] + Phosphatidylglycerol (dioctadecanoyl, n-C18:0) [cytosol] -> ADP [cytosol] + H+ [cytosol] + Phosphate [cytosol] + Phosphatidylglycerol (dioctadecanoyl, n-C18:0) [periplasm]
   Genes: WP_092604007.1

86. Phosphatidylglycerol transport via ABC system (n-C18:1, periplasm)
   ATP [cytosol] + H2O [cytosol] + Phosphatidylglycerol (dioctadec-11-enoyl, n-C18:1) [cytosol] -> ADP [cytosol] + H+ [cytosol] + Phosphate [cytosol] + Phosphatidylglycerol (dioctadec-11-enoyl, n-C18:1) [periplasm]
   Genes: WP_092604007.1

87. Phosphatidylglycerophosphate transport via ABC system (n-C16:0, periplasm)
   ATP [cytosol] + H2O [cytosol] + Phosphatidylglycerophosphate (dihexadecanoyl, n-C16:0) [cytosol] -> ADP [cytosol] + H+ [cytosol] + Phosphate [cytosol] + Phosphatidylglycerophosphate (dihexadecanoyl, n-C16:0) [periplasm]
   Genes: WP_092602191.1 or WP_092604007.1

88. Protoheme transport via ABC system (periplasm), EC 3.6.3.41
   ATP [cytosol] + H2O [cytosol] + Protoheme [cytosol] -> ADP [cytosol] + H+ [cytosol] + Phosphate [cytosol] + Protoheme [periplasm]

89. L-phenylalanine reversible transport via proton symport (periplasm)
   H+ [periplasm] + L-Phenylalanine [periplasm] <-> H+ [cytosol] + L-Phenylalanine [cytosol]
   Genes: WP_092603919.1

90. Inorganic diphosphatase (one proton translocation) (periplasm), EC 3.6.1.1
   H2O [cytosol] + Diphosphate [cytosol] -> 2 Phosphate [cytosol] + H+ [periplasm]
   Genes: WP_092604394.1

91. H+/Propionate symporter (periplasm)
   H+ [periplasm] + Propionate (n-C3:0) [periplasm] -> H+ [cytosol] + Propionate (n-C3:0) [cytosol]
   Genes: WP_092599002.1 or WP_092604518.1

92. Na+/Propionate symporter (periplasm)
   Sodium [periplasm] + Propionate (n-C3:0) [periplasm] -> Sodium [cytosol] + Propionate (n-C3:0) [cytosol]
   Genes: WP_092599002.1 or WP_092602603.1 or WP_092604518.1

93. L-Prolinylglycine (Pro-Gly) transport via ABC system (periplasm)
   ATP [cytosol] + H2O [cytosol] + L-Prolinylglycine [periplasm] -> ADP [cytosol] + H+ [cytosol] + Phosphate [cytosol] + L-Prolinylglycine [cytosol]
   Genes: WP_092597956.1 and WP_092597959.1 and WP_092603943.1 and WP_092604139.1 and WP_092604183.1

94. L-proline reversible transport via proton symport (periplasm)
   H+ [periplasm] + L-Proline [periplasm] <-> H+ [cytosol] + L-Proline [cytosol]
   Genes: WP_092603919.1

95. Na+/Proline-L symporter (periplasm)
   Sodium [periplasm] + L-Proline [periplasm] -> Sodium [cytosol] + L-Proline [cytosol]
   Genes: WP_092602603.1

96. Pyruvate transport via sodium symport
   Sodium [periplasm] + Pyruvate [periplasm] -> Sodium [cytosol] + Pyruvate [cytosol]
   Genes: WP_092599002.1 or WP_092604518.1

97. D-ribose transport via ABC system (periplasm), EC 3.6.3.17
   ATP [cytosol] + H2O [cytosol] + D-Ribose [periplasm] -> ADP [cytosol] + H+ [cytosol] + Phosphate [cytosol] + D-Ribose [cytosol]
   Genes: WP_092598893.1

98. Salmochelin S4 transport via ABC system periplasm
   ATP [cytosol] + H2O [cytosol] + Salmochelin-S4 [cytosol] -> ADP [cytosol] + H+ [cytosol] + Phosphate [cytosol] + Salmochelin-S4 [periplasm]
   Genes: WP_092601911.1

99. Shikimate transport in via proton symport (periplasm)
   H+ [periplasm] + Shikimate [periplasm] -> H+ [cytosol] + Shikimate [cytosol]
   Genes: WP_092603477.1 or WP_092604037.1

100. Succinate transport via proton symport (2 H) (periplasm)
   2 H+ [periplasm] + Succinate [periplasm] -> 2 H+ [cytosol] + Succinate [cytosol]
   Genes: WP_092596145.1

101. D Tartrate facilitated transport periplasm
   D-tartrate [periplasm] <-> D-tartrate [cytosol]

102. L-threonine efflux transport via proton antiport (periplasm)
   L-Threonine [cytosol] + H+ [periplasm] -> H+ [cytosol] + L-Threonine [periplasm]
   Genes: WP_092600770.1

103. L-tryptophan reversible transport via proton symport (periplasm)
   H+ [periplasm] + L-Tryptophan [periplasm] <-> H+ [cytosol] + L-Tryptophan [cytosol]
   Genes: WP_092603919.1

104. L-tyrosine reversible transport via proton symport (periplasm)
   H+ [periplasm] + L-Tyrosine [periplasm] <-> H+ [cytosol] + L-Tyrosine [cytosol]
   Genes: WP_092603919.1

105. UHBZ1t LPAREN pp RPAREN
   H+ [periplasm] + 4-Hydroxybenzoate [periplasm] <-> 4-Hydroxybenzoate [cytosol] + H+ [cytosol]
   Genes: WP_092604438.1

106. Uracil transport in via proton symport (periplasm)
   H+ [periplasm] + Uracil [periplasm] -> H+ [cytosol] + Uracil [cytosol]
   Genes: WP_092600101.1

107. Urea transport via facilitate diffusion (periplasm)
   Urea [periplasm] <-> Urea [cytosol]
   Genes: WP_092596155.1

108. Vanillateproton symport transport
   H+ [periplasm] + Vanillate [periplasm] <-> H+ [cytosol] + Vanillate [cytosol]
   Genes: WP_092597313.1

109. Vanillinproton symport transport
   H+ [periplasm] + Vanillin [periplasm] <-> H+ [cytosol] + Vanillin [cytosol]
   Genes: WP_092597313.1

110. Arsenate reversible transport via symport (periplasm)
   H+ [periplasm] + Arsenate [periplasm] <-> Arsenate [cytosol] + H+ [cytosol]

111. Arsenate transporter via sodium antiport (periplasm)
   Arsenate [cytosol] + Sodium [periplasm] -> Sodium [cytosol] + Arsenate [periplasm]
   Genes: WP_092599680.1

112. Iron (II) transport via ABC system (GTP) (periplasm)
   GTP [cytosol] + H2O [cytosol] + Fe2+ [periplasm] -> Fe2+ [cytosol] + GDP [cytosol] + H+ [cytosol] + Phosphate [cytosol]
   Genes: WP_092601393.1

113. Iron(II) transport out via antiport (periplasm)
   Fe2+ [cytosol] + H+ [periplasm] + Potassium [periplasm] -> H+ [cytosol] + Potassium [cytosol] + Fe2+ [periplasm]

114. Formate transport via proton symport (uptake only, periplasm)
   Formate [periplasm] + H+ [periplasm] -> Formate [cytosol] + H+ [cytosol]
   Genes: WP_092598948.1

115. Formate transport via diffusion (cytoplasm to periplasm)
   Formate [cytosol] -> Formate [periplasm]
   Genes: WP_092598948.1

116. L-lysine transport via ABC system (periplasm), EC 3.6.3.21
   ATP [cytosol] + H2O [cytosol] + L-Lysine [periplasm] -> ADP [cytosol] + H+ [cytosol] + L-Lysine [cytosol] + Phosphate [cytosol]
   Genes: WP_092602814.1 and WP_092602816.1

117. L-lysine transport out via proton antiport (cytoplasm to periplasm)
   L-Lysine [cytosol] + H+ [periplasm] -> H+ [cytosol] + L-Lysine [periplasm]
   Genes: WP_092600464.1

Genes: WP_092604438.1, WP_092597304.1, WP_043574555.1, WP_092600947.1, WP_043574560.1, WP_092599002.1, WP_092604518.1, WP_092598995.1, WP_092597956.1, WP_092597959.1, WP_092603943.1, WP_092604139.1, WP_092604183.1, WP_092603919.1, WP_092602573.1, WP_092602814.1, WP_092602816.1, WP_092600887.1, WP_092599680.1, WP_092596145.1, WP_092603110.1, WP_092596174.1, WP_092597020.1, WP_092597023.1, WP_092603201.1, WP_092598536.1, WP_092603827.1, WP_092601393.1, WP_092601911.1, WP_092604616.1, WP_092598948.1, WP_092604151.1, WP_092601508.1, WP_092596155.1, WP_092601741.1, WP_092601816.1, WP_092600464.1, WP_092604007.1, WP_092602191.1, WP_092604394.1, WP_092602603.1, WP_092598893.1, WP_092603477.1, WP_092604037.1, WP_092600770.1, WP_092600101.1, WP_092597313.1

Subsystem: Transport, Inner Membrane